# RNA biosynthesis > transcriptional regulation > transcription factor (ARID)

Organism: Acer truncatum
Source: MapMan bin assignment (PLAZA 5.0)

Genes assigned to this bin (5):
Atru.chr13.41 Atru.chr3.9 Atru.chr9.2159 Atru.chr5.3587 Atru.chr5.518

Identifier: 15.5.25
Parent bin: RNA biosynthesis > transcriptional regulation
